698956.3 (emmamglass/bacterialvaginosis_interactions): Porphyrin and chlorophyll metabolism
Organism: Gardnerella lacydonensis
9 reactions and 10 genes.
The model file names no subsystems; reactions are grouped by the subsystem or pathway that their identifiers have in BiGG, VMH, KEGG or MetaCyc, so a group may be only a fragment of its pathway.
The model names genes by KEGG entries, such as kal:KALB_1452. These are probably homologs, not this organism's own genes.

- Co2+ + Sirohydrochlorin ⇌ Cobalt-precorrin 2 + 2 H+ in the cytosol. Anaerobic Cobalt Chelatase (EC 4.99.1.3), encoded by kal:KALB_1452.
- Mg + Protoporphyrin + H2O + ATP ⇌ Mg-protoporphyrin IX + ADP + Phosphate + 3 H+ in the cytosol. Magnesium-protoporphyrin IX chelatase (EC 6.6.1.1), encoded by ssan:NX02_18490 or mka:MK0192.
- Chlorophyllide + 2 H+ + Reducedferredoxin ⇌ 2-deacetyl-2-vinyl bacteriochlorophyllide a + Oxidizedferredoxin in the cytosol. 3-vinylbacteriochlorophyllide-a:ferredoxin oxidoreductase, encoded by paa:Paes_1535.
- 2-devinyl-2-hydroxyethylchlorophyllide a + 2 H+ + Reducedferredoxin ⇌ 3-Hydroxyethylbacteriochlorophyllide a + Oxidizedferredoxin in the cytosol. 3-hydroxyethylbacteriochlorophyllide-a:ferredoxin oxidoreductase, encoded by paa:Paes_1535.
- Cobalt-precorrin 5B + S-Adenosyl-L-methionine ⇌ Cobalt-precorrin 6 + S-Adenosyl-homocysteine + H+ in the cytosol. S-Adenosyl-L-Methionine:Cobalt-Precorrin-5B (C1)-Methyltransferase (EC 2.1.1.195), encoded by fpra:CG447_11805 or pth:PTH_0951.
- CoproporphyrinogenIII + 2 S-Adenosyl-L-methionine ⇌ ProtoporphyrinogenIX + 2 5'-Deoxyadenosine + 2 CO2 + 2 L-Methionine in the cytosol. Coproporphyrinogen-Iii:S-Adenosyl-L-Methionine Oxidoreductase(Decarboxylating) (EC 1.3.98.3, 1.3.99.22), encoded by sth:STH483.
- Adenosyl cobyrinate diamide + 4 H2O + 4 ATP + 4 L-Glutamine ⇌ Adenosylcobyric acid + 4 ADP + 4 Phosphate + 4 L-Glutamate + 4 H+ in the cytosol. adenosylcobyric acid synthase (glutamine-hydrolysing) (EC 6.3.5.10), encoded by dor:Desor_2793.
- alpha-Ribazole 5'-phosphate + H2O → alpha-Ribazole + Phosphate in the cytosol. alpha-ribazole 5-phosphate phosphatase (EC 3.1.3.73), encoded by cjk:jk0669.
- L-Glutamate1-semialdehyde ⇌ 5-Aminolevulinate in the cytosol. (S)-4-Amino-5-oxopentanoate 4,5-aminomutase (EC 5.4.3.8), encoded by ckp:ckrop_1905.